uterine corpus endometrial carcinoma (part 3 of 3)
Mus musculus, Rat Genome Database disease ontology annotations

A uterine corpus cancer that is derives from the inner lining of the uterus.

Identifier: DOID:0050939
Parent terms: is a endometrial carcinoma; is a uterine corpus cancer
Evidence codes: ISO sequence orthology

Genes annotated directly: ISO from ClinVar, continued:
Ankar, Arvcf, Hectd3, Abcc9, Dhdds, Cxcl14, Tmed10, Alppl2, Sacm1l, Ctrc, Ints3, Baz2b, Atp2b1, Ippk, Tmbim4, 1700030J22Rik, Gnl2, Ncoa3, Ano6, Cfap36, Atp7a, Dlx4, Mff, Hdc, Ferry3,
Ranbp10, Galnt10, Ccdc88b, Pitrm1, Aldh1b1, Ppme1, Asap2, Ninl, Slc22a16, Pcnx4, Snap23, Usp33, Zbtb16, Slc50a1, Ccna1, Plxnb2, Cks2, Apbb2, Armh4, Ccdc14, Ppm1d, Vps13d, Map3k2, Tram2, Dact2,
Gtf2a1, Rsbn1l, Fgfr4, Cpm, Nucb2, Fbxo42, Taf8, Adcy5, Parpbp, Eif4g3, Orc2, Dcaf6, Grm4, Pard3, Ppif, Efhc1, Ptpn18, Smtnl2, Irx2, Taf13, Xpo4, Ankrd28, Ccdc148, Rex1bd, Pole2,
Fam76a, Spg21, Hic2, Prdm5, Uggt2, Septin12, Zkscan8, Snx19, Acap3, Dgkg, Kcnh5, Plscr1, Tmem109, Taf1, Lyrm1, Prr5l, Rrp1, Zbtb17, Med28, Eral1, Rtl4, Trmt2b, Tnip1, E2f4, Ice1,
Gucy1a2, Cntrob, Atraid, Pdha1, Zfp281, Bcl2, Dhrs4, Arv1, Zfp692, Nckap1l, Rad51ap1, Bax, Galnt11, L3mbtl2, Txndc16, Ptms, Nutf2, Tbc1d5, Gin1, Rpl38, Ugt8a, Stard13, Elp1, Ppfia3, Kdm6b,
Mipep, Plin4, Cercam, Chtf18, Gorab, Efnb2, Zfp819, Aatf, Zfp219, Arhgap28, Stim1, Lcmt1, Atg4d, Nol3, Exoc6, Adamts14, Umps, Cacnb3, St14, Actr3b, Ctsl, Stxbp5l, Clspn, Ptprn2, Prpf40a,
Kansl1l, Prag1, Tle1, Alms1, Chd8, Nox3, Drgx, Tbp, Ap4s1, Crybg3, Pacsin1, Fpgs, Slc51a, Supt16, Gfus, Cntn2, Glg1, St3gal1, Srsf11, Pcid2, Drc7, Acadm, Pinx1, Nat10, Rgs9,
Adam23, Adss1, 3110040N11Rik, Ttc22, Scml1, Dnaja2, Eps8l1, Atp1b3, Ppm1g, Ptger1, Katnal1, Krabd5, Aspscr1, Clasrp, Golgb1, Ptk2b, Capn6, Ntn5, Kdr, Ppp4r4, Ears2, Slc24a1, Prdm4, Sh2b2, Plod3,
Cdh22, Cept1, Nrp1, Fbxo36, Atrnl1, Nup35, Anxa9, Parp10, Gca, Mta1, Wdfy4, Gripap1, Fer, Fech, Zfp362, Hkdc1, Ncbp2, 4930579G24Rik, Sumf2, Rps2, Armh3, Apom, Lamc2, Lhx2, Ydjc,
Lrrc39, BC005624, Drg1, Neil3, Nr4a2, Dock2, Psmd2, Tdp1, Osgin2, Hoxa2, Cnih2, Uros, Bod1l, Plk4, Abcb10, Luc7l3, Nup153, Il12rb1, Hoxd8, Arel1, Nav3, Sh3rf1, Pex11g, Stradb, Col18a1,
Lrpprc, Igsf9b, Utp11, Ppp1r12a, Noa1, Smco2, Rad51c, Ocrl, Ankrd46, Myo3b, Hdac10, Tcf25, Dgkz, Dhx37, Zc3h18, Cop1, Krt8, Insl3, Ift56, Tmem44, Abhd14b, Tmprss6, Ankub1, Slc25a42, Fggy,
Sumo3, Bach1, Kif14, Sh3pxd2a, Slc6a6, Srebf1, Ralgps1, AU021092, Yipf3, Calr3, Trim45, Recql, Ces2h, Notch2, Cass4, Dclk2, Potefam1, Ctsa, Skap2, Ptges2, Polr2j, Mmp16, Smoc2, Fbxl2, Tmem175,
Echs1, Shroom4, Tsen54, Tmem108, Ormdl2, Mrpl40, Hemk1, Aif1l, Bid, Cdadc1, Tekt1, Nbeal2, Rbms2, Rgs1, Stoml3, Fuca1, Megf8, Apeh, Rgs7, Arhgap35, Zfp160, Sae1, Klhdc10, Xrcc4, Yars2,
Nlrc5, Vps37a, Polr3c, Med13, Fkbp8, Atg4b, Lrsam1, Mto1, Kctd3, Hormad2, Adgrl4, Noct, Dnajc24, Uroc1, Samtor, Ppara, Comtd1, Ankmy1, Ksr1, Ccdc3, Sel1l3, Pelp1, Zyg11a, Ugdh, Rbm45,
Brf1, Dock1, Miat, Bsn, Dpyd, Evpl, Rpain, Nt5dc1, Zfp236, Slain1, Cacna1a, Sass6, Loxl4, Dkc1, Tmem63b, Rcor3, Pnpla7, Slc25a37, Qtman, Rrp9, Commd7, Myo18b, Btrc, Sp100, Il10,
Zfp839, Smc2, Mapk1, Piezo2, Nemp2, Arhgap1, Lcn6, Cacna2d1, Stk16, Jakmip1, Fendrr, Hectd1, Sugt1, Slamf6, Rhod, Lmbrd1, Plcb3, Syngr2, Nudt13, Trat1, Thap7, Fxyd5, Snd1, Frem3, St3gal3,
Eml4, Ccdc83, Heatr5b, Hexd, Pla2g12a, Poldip3, Rab2a, Map4k2, Cdip1, Smtn, Slc23a2, Usp38, Sardh, Dhx34, Elf1, Capstert, Pnpla6, Sirt4, Zfp449, Ppil6, 1500009L16Rik, Parp9, Dixdc1, Mrpl58, Casr,
Tfap2c, Ppm1b, Usp9x, Marchf10, Drosha, Hmgn2, Caap1, Zfr, Nfkbib, Il18rap, Snai1, Cblc, Fam3a, Mkrn2, Akt3, Zfand3, Cab39l, Zfp566, Il2rb, F5, Ncoa2, Arr3, Man1b1, Ildr2, Cand2,
Fancd2os, Wbp4, Aar2, Epb41l4a, Sdf2l1, Fbxo4, Umod, Tdrd6, Krtcap2, Bud13, Retreg2, Capns1, Exosc1, Plagl2, Nudcd3, Sertad4, Etfdh, Cacnb2, Zbtb35, Il34, Galnt7, Srrm3, Boc, Ltv1, Cip2a,
Tnfsf13b, Fes, Rpgr, Sgpp2, Ranbp3l, Btf3, Col6a6, Srbd1, Cxxc1, Tstd1, Sema3g, Ech1, Tmem154, Larp1, Fsd1l, Hhipl1, Secisbp2, Ckap5, Ephb2, Myo3a, Trib1, Sis, Efs, Psmc3, Picalm,
Prrc2b, Tjp1, Pdlim7, Gabrb3, Eif4enif1, Xist, Hibadh, Mark2, Cilp, Ush1c, Dync1i2, Septin2, Wdr83, Hnrnpll, Anapc15, Wdr3, Ostm1, Rpl34, Bag6, Polg, Kdm4c, Cfap96, Lsm4, Bdp1, Zfp652,
Tsg101, Akr7a5, Wnk4, Selenbp1, Ddx5, Kmt5a, Aggf1, Nadsyn1, Senp7, Mbip, Txnrd1, Naca, Zic4, Plekha3, Elmo2, Mcf2, Tars3, Bcam, Klc4, Pcsk7, Dnaaf9, Phyh, Cntnap3, Nrn1, Cngb1,
Ncbp3, Msrb1, Klc1, Ier3, Lnx1, Thra, Syvn1, Med1, Uqcrfs1, Pias2, Zbtb42, Tspan7, Eif4e, Rhot1, Rpl7l1, Ppp1r14a, Cep170b, Pstpip1, Lamp1, Krt14, Zranb3, Vps51, Ddx4, Plekha5, Brd8,
Rhpn1, Large1, Vav2, Dmap1, Nubp1, Spock1, Prss8, Usp8, Epas1, Tmem135, Lrrc56, Lrrc8b, Fam117b, Lrp6, Pdgfd, Jaml, Fbxo6, Tmed2, Ptprh, Stk11, Lipi, Dusp22, Mtmr6, Scfd1, Phf12,
Ces1d, Agxt2, Atf7ip, Pcyox1l, Slf1, Akt1s1, Cpt1a, Atpaf1, Crip2, Mxd1, Nebl, Irf1, Atp8b4, Tmem219, Ints11, Dmxl1, Fkbp9, Grap, Slc7a2, Sesn3, Paox, Cystm1, Fbxl5, Nop2, Map3k5,
Rnf43, Eif3a, Itih5, Dnttip2, Wdr27, Traf7, Akap11, Morf4l1, Cep152, Got1, Bcl6b, Lama4, Dzip3, Psmd1, Pbx4, Dapk1, Cplx2, Pprc1, Iftap, Chmp7, Sgsm2, Itprid1, Ndufs2, Kctd5, Adat1,
Reep6, Cul4a, Poc5, Mrpl30, 1700034J05Rik, Ddost, Elovl7, Ube2j1, Fam234a, Zcchc7, Ptger3, Lcn2, Fhit, P4ha3, Wdr54, Hdhd5, Lysmd3, Cyfip1, Rprd2, Gpr155, Ints12, Elmo3, Nkpd1, Dnmt3a, Hipk3,
Usp39, Cdk20, Slc45a2, Lsm7, Cel, Csgalnact1, Fam162b, Mfge8, Anapc10, Herc3, Map6d1, Prmt2, Mib2, Cstf1, Cd2bp2, Ube2c, Zdhhc4, Tada1, Slc1a1, Prelp, Trappc9, Nfu1, Rcl1, Slc39a13, Sema3e,
Ice2, Znhit3, 2900092C05Rik, Coa5, Timm29, Slc10a7, Slc22a1, Nfatc3, Bicdl1, Smc5, Neil1, Cpa4, Sestd1, Hoxb2, Nfam1, Fblim1, Iah1, Stat2, Zfp248, Hnrnpul1, Slc9a4, Agtpbp1, Rab12, Pms1, Clec4f,
Ola1, Gng4, Grb10, Stab2, Herc4, Parvg, Tfcp2l1, Prim2, Thbs1, Iqsec2, Arfrp1, Cnnm2, Neto2, Adam9, Ca5a, Fam185a, Acsl3, Hyou1, Gtpbp4, Hacl1, Deup1, Mb21d2, Gpat3, Ceacam19, Gbp2b,
Mical1, Pik3c2b, Mybl1, Slc9a8, Wdr72, Zbtb14, Il33, Glipr1l2, Plekha6, Map3k9, Ccdc117, Stat4, Lrrc8a, Rab11fip1, Ryk, Cwc25, Sorbs3, Gid4, Rcbtb2, Ylpm1, Reep3, Cntrl, Sh3tc1, Zfp827, Prss16,
Spata6, Snx17, Clasp2, Tmem129, Dido1, Agfg2, Ndufv2, Coq3, Pnisr, D16Ertd472e, Trim36, Aldh7a1, Tcaf1, Cpz, Mrps7, Cnot11, Clstn2, Dppa2, Hnrnpc, Amy2a5, Fancm, B4galt6, Ccdc25, Ndufa9, Csad,
Mrgbp, Kcns3, Gns, Nsd2, Psd2, Opalin, Ldb1, Atp9b, Atpaf2, Sipa1l1, Rpp40, Stk11ip, Tgfbrap1, Ar, Nup205, Mkx, 4921504E06Rik, Taf4, Urm1, Tmem130, Rin2, Nudc, Cbx7, Tcp11l1, Prkar1a,
Slc35h1, Srp9, Ppp6r2, Eqtn, Hsd17b13, Zfp661, Ap1g1, Rab37, Ppl, Pum2, Ddb1, Vapb, Ipp, Nod2, Vmn2r17, Rreb1, Mrpl35, Cdkn1a, Anapc1, Gbgt1, Dlgap1, Bmf, Ube2b, Slc30a5, Iqgap3,
Ago2, Cyb5r1, Ptprd, Rap1a, Pianp, Cdh15, Plxna1, Dctd, Rtkn, Ppcdc, Magi2, Aunip, Nudt16, Fam168a, Plrg1, Esco1, Trim5, Prmt8, Nup37, Tet1, Rimbp2, Pax5, Armc3, Adh5, Smim7,
Dpy19l2, Tmem39a, Tmem8b, Rplp1, Slc35a2, Oas3, Terf2, Dnaja1, Ipo7, Cep70, Chst10, Sirt7, Asap3, Krr1, Pyroxd1, Tmem269, Foxf1, Itgb3, Ak7, Polr2c, 4933402J07Rik, Igf2r, Nip7, Cacna1b, Rrm2b,
Tmem168, A3galt2, Snx14, Upp2, Morc2a, Azin1, Pdpn, Crybg1, Cpa5, Nid2, Mocs1, Tomm40, Lmnb1, C9orf72, Armc8, Gk5, Rbm3, Hnrnpu, Copb2, Sh2d6, Mrps22, Ccdc170, Il1rap, Raph1, 1810030O07Rik,
1700066M21Rik, Mdm4, Tnfsf11, Cul7, Melk, Pstk, Ephb4, Pop1, Jag1, Nuak2, Ccnb2, Cdc5l, Atp2c1, Poll, B4galt5, Ccdc62, Pmm1, Bok, Net1, Ell, Rida, Tubb1, Mcm3ap, Fbxw4, Cenpe,
Copb1, Ep300, Prkci, Stx17, Sgpl1, Eya4, Slc41a3, Trub1, Dcaf1, Tank, Bccip, Mkrn1, Csnk1g3, Dtx2, Parp1, Adamts3, Phc1, Qtrt1, Rpl6, Rpl19, Rasal2, Hes1, Zan, Etaa1, Frmd4a,
Rab20, B4galt7, Wbp1l, Glrx3, Dus1l, Ldlrad2, Slc38a5, Scin, Gjb1, Nek9, Ankrd13c, Pacsin2, Hcn1, Pvt1, Greb1, Exoc2, Sf3a1, Agps, Maco1, Msrb2, Adck1, Hbs1l, St8sia6, Kpnb1, Chm,
Bpifb6, Pgs1, Pacc1, Bsdc1, Prdm8, Tspan14, Msh4, Ap1ar, Taf9b, Slc27a6, Dpf2, Pof1b, C8g, Clasp1, Mrpl4, Brox, Vps28, Chordc1, Lats1, Enah, Nat1, Pigf, Gucy1a1, Naxe, Ndufaf6,
Dimt1, Cfap119, Slc44a5, Usp10, Ciao3, G2e3, Psma2, Slc35f5, Cela3a, Rph3al, Nup210l, Adgrf1, Acap2, Nuak1, Haus2, Arid4a, Ahctf1, Chmp1a, Mybpc2, Zfp13, Dmrtc2, Celsr3, Mmrn1, Edn3, Hsf5,
Pknox1, Nlgn1, Lrrc1, Plin3, Dnajc14, Cic, Kifc3, Cep57, Otud3, Ftsj3, Gphn, Ggt5, Dennd5b, Lnp1, Kif18b, Lztfl1, Dnajc11, Adamtsl2, Elp5, Fn3krp, Nfyb, Narf, Card6, Cdk5rap1, Impa2,
Hcfc2, Fbxo17, Lpcat1, Mknk2, Egr1, Babam1, Sos2, Mctp1, Znrd2, Rassf8, Yap1, Zbtb48, Cdyl2, Tspan8, Sack1h, Acbd5, Cdk17, Dysf, Kdm1b, Gm9881, Hydin, Copa, Msi1, Wrap73, Ankfy1,
Slc22a23, Lta4h, Stxbp4, Slc36a3, Vegfb, Lin37, Cntn1, Btg1, Iqgap1, Dgcr8, Tbc1d16, Gtf3c1, Gtf2e2, Pofut2, Fam20b, Mtss2, Hgs, Nvl, Ndufaf5, Icmt, Hmgcr, Cln6, Rnf114, Umodl1, Fbxo3,
Ctif, Xab2, Tex2, Terb1, Pde1a, Ddx1, Als2cl, Arrdc3, Nbr1, Ttc39b, Gclm, Tlk1, Arhgap20, Myo16, Tnrc6c, Efr3a, Tyro3, Dpep1, Kifc2, Fbxo2, Tanc1, Tcf3, Myo5b, Rab3b, Gcm1,
Wwtr1, Ik, Otud5, Ogdhl, Ergic3, Arhgef9, Npr3, Spata13, Acsl1, Cyp20a1, Lzts2, Cirbp, Tmem209, Dzip1, Hacd3, Cxcl13, Sipa1, Slc30a6, Camk2d, Patl1, Pknox2, Thsd7a, Ddx25, Prmt3, Vezf1,
Ikbke, Ift54, Ntrk3, Eln, Cyba, Rbl2, Nup107, Cdo1, Ccdc61, Riok1, Tceal8, Tctn2, Nckipsd, Deptor, Lhfpl4, C1qbp, Ampd3, Hook3, Actmap, Txndc17, Phyhd1, Nkx3-1, Thap2, Kifap3, Cd101,
Cyrib, Psen1, Mtch2, Creld1, Mrps18a, Fip1l1, Fer1l5, Cfap61, Samd13, Bkgd, Cdc42bpg, Zscan26, Prrc2c, Zbtb25, Itga1, Tas2r103, Pdhb, Mmachc, Dna2, Adnp2, Zfp12, Daglb, Nxf3, Fam199x, Tas1r1,
Mapk8, Wdsub1, Uri1, Rere, Slc15a3, Cltc, Shkbp1, Rabl3, Psmb3, Cuta, Rpp30, Cmtm2b, Zfp598, Cox4i2, Macc1, Rnf130, Pan2, Mtg1, Kptn, Fermt1, Atp13a1, Ptpn14, Crtc3, Ccdc30, Ier3ip1,
Exosc7, Acat2, Stn1, Gle1, Tnrc6a, Galc, Pdzd2, Hcfc1, Plxnc1, Smc1b, Gnai2, Stk4, Gde1, Sybu, Atg16l1, Snx13, Nt5dc3, Sft2d1, Uaca, Il20ra, Cyp4f14, Pstpip2, Hapstr1, Helq, Nop14,
Rnf111, Bltp2, Kif16b, Sox9, Cfap69, Aknad1, Brd3, Rims1, Hecw2, Ccdc85c, Glp1r, Prpf40b, Kifc1, Lrguk, Ube4b, Copg2, Nipal1, Clpb, Cux1, Atp2a2, Col5a3, Ruvbl2, Eif2ak4, Cryba1, Gprc5c,
Septin11, Echdc1, Tmem260, Ace2, Trim3, Dele1, Rbm19, Gramd1c, Ndufa5, Srpx2, Nrsn1, Pwwp2b, Rac3, Gtf2h4, Aldh18a1, Slc9a1, Ciao2a, Ptgs1, Ptprk, Depdc1b, Nbas, Dennd4c, Catsperg1, Slc38a10, Shank1,
Sema4c, Egfl7, Nmt1, Senp2, Dock10, Tdrkh, Abcf3, Haus7, Srd5a1, Stk3, Ccar1, Birc2, Zgrf1, Tapbpl, Idh3b, Pepd, Paxbp1, Yeats4, Ccnh, Psmd6, 1700034E13Rik, Cdkl1, Accs, Upk1b, Bri3bp,
Usp6nl, Spi1, Mrpl48, Vps26a, Emilin2, Nudt12, Pgrmc1, Sucla2, E130308A19Rik, Pif1, Tmem117, Skp1, Slc20a1, Taok2, Ell2, Zswim8, Stx8, Rxra, Anks3, Sppl2a, Mthfd2, Naa50, Kpna6, Nol4l, Tnxb,
Nrxn1, Tasor2, Odad4, Kazald1, Kctd1, Osr2, Mterf3, Selenof, Nek2, Sycp2, Hoatz, Sqor, Matcap2, Wdr19, Tvp23b, Ube3b, Ptdss2, Ncapg, Tram1, Khnyn, Asgr1, Pofut1, Tmem254, Psen2, Dmbt1,
Kdm4a, Atp6v0a1, Gpr132, Faxc, Thnsl2, Mtcl2, Slc1a2, Reep4, Ccn3, Tubb4b, Klhl42, Dll4, Vps26c, Chn2, Git2, Lgr4, Cdkn3, Cpne4, Phex, Coro1b, Fcrl2, Fbxo10, Vps18, Ctss, Nipal2,
Glis2, Ccdc24, Ppp1r1b, Ccl22, Taf1b, Ncbp1, Arfgef3, Edem3, Txnl1, Prph2, Afdn, Rpl11, Brca2, Klc3, Fgfr1, Serhl, Mrps5, Neurl4, Ltbp1, Camta2, Slco1b2, Mug5, Klk6, Ank, Clptm1l,
Rapgef3, Adck5, Epc1, Sgo1, Dis3, Sema6c, Decr1, Cnot6l, Ptpn3, Meis2, Asb14, Zfp213, Gapdh, Asb7, Ap2a2, Acd, Emc3, Acaa1b, Tmem125, Kcna7, Raf1, Ttc38, 2210408I21Rik, Nek6, Trim25,
Alg9, Wdr97, Ccdc27, Mamdc4, Pigk, Arhgap12, Tgm3, Tigar, Cisd3, Golga5, Vps9d1, Jmjd8, Cnot4, Prkce, Bend2, Ppp2r5b, Snip1, Adgb, Cdon, Cry1, Zpr1, Spp1, Sgcz, Elmod2, Aldh3b3,
Mrpl13, B3glct, Fndc3b, Col2a1, Draxin, Tmem161a, Ist1, Ddx18, Ddx42, Nipa1, Parn, Ano8, Tyw3, Cuedc2, Asb2, Hint1, H2-M2, Tirap, Emc2, Ptpre, Sh3yl1, Susd4, Erg, Usp2, Adamts6,
Mboat1, Slc9a6, Xkr5, Snx33, Igsf8, Ralgps2, Sf3b1, Lrrc27, Cadps2, Slc35f1, Cpne2, Chd3, Dok4, Tnfsf10, Gucy1b1, Cacfd1, Cfap47, Usp4, Dock7, Igfbp4, Mrps9, A430005L14Rik, Helz, Mpdz, Tmem200a,
Pgm1, Mx1, Atp1a1, Usp31, Emilin1, Man2a2, Fndc1, Setd3, Alg10, Rab3gap2, Osbpl6, Atp6v1g1, Hspa5, Zwint, Purg, Alkbh4, Sdhc, Lpcat4, Kat7, Lzic, Rpusd3, Padi6, Usp28, Bex3, Dok2,
Smim29, Scamp4, Atg16l2, Dennd5a, Macrod2, Ttc39a, Gphr, Rabl2, Bms1, Prkag2, Fbxo32, Ppm1a, Wasf3, Slc39a14, Matr3, Prrg2, Dnajc7, Chid1, Clk4, Ap5m1, Abcd3, Rab5b, Ntm, Hmg20b, Raet1d,
Dclre1a, Pygb, Pogz, Anln, Tesmin, Nkd2, Ggcx, Tbc1d14, Zfp185, Pum3, Ap1b1, Tkt, Firrm, Golim4, Fam131a, Muc12, Arl5b, Tenm3, Ndufb2, Dpp10, Prmt1, Cdkn1c, Mia2, Mbtps2, Slc45a4,
Slc5a11, Pxylp1, Ubl7, St6gal1, Nsfl1c, Mid2, Nat14, Cimap1d, Nckap5, Top6bl, Chrna1, Hopx, Npas1, Scp2, Nr1h4, Plcb4, Adissp, Rfx3, Ostf1, Skap1, Uba3, Ppp3r1, Grin2c, Zcchc2, Hsf2,
Spast, Calcr, Coxfa4l2, Aldh1l1, Rabgap1l, Mcoln1, Ldlrad4, Bcas3, Rftn2, Fcho2, Rab39b, Huwe1, App, Sstr1, Mdn1, Enox1, Ddx47, Clk1, Ddx60, Lrrc3, Irag1, Anapc4, Fubp3, Ric1, Rps24,
Slc35a5, Mtmr12, Edf1, Stmn3, Aph1a, Hjurp, SLFN11, Ppp1r12c, Add3, Rapgef6, Aqp4, Grwd1, Mad1l1, Rptor, Arhgap26, Slc35a3, Spc24, Nxph2, Spon1, Retreg3, Piezo1, Cd276, Sparcl1, Atp6v1h, Praf2,
Nin, Hp1bp3, Rbm6, Ddx54, Sh3kbp1, Plk2, Ttc21b, Trappc8, N4bp2l1, Caskin1, Sh3pxd2b, Rab13, Zmat3, Zcchc14, Frg1, Upf3a, Shisa5, Bin1, Pfdn4, Kbtbd12, Cdk1, Ybx3, Stk33, Cdc42bpb, Maf1,
Nhsl2, Sh3bp5, Tmem94, Prtn3, Tbx15, Spns1, Ska3, Zfp512, Acod1, Dnaaf10, Ehmt2, Acaa2, Guf1, Adprhl1, Zyx, Insig2, Wnt9a, Grin2b, Ppfibp2, Ndc80, Tmbim6, Actr8, Atf2, Tbc1d10c, Gtpbp3,
Rbbp8, Zzz3, Plekha8, Tipin, Zdhhc6, Eme1, Col5a2, L3hypdh, Cfh, Zhx3, Tfap4, Chrac1, Nfkbie, Elp2, Taf4b, Efnb3, Atf5, Kifbp, Msr1, Hmgb2, Arpc5, Ap3m2, Klhl15, Pdk3, Timcc,
Lmbrd2, B4galt2, Tbrg4, Cib1, Capn13, Acap1, Dcun1d1, Bad, Gpatch8, Ftcd, Hpx, Ptcd3, Strbp, Kmt2a, Tcl1b1, Lztr1, Ripor1, Casp1, Fermt2, Rpgrip1, Mllt6, Hdac1, Cnot10, Vwa7, Zmynd11,
Ccdc66, Pi16, Itgb7, Exoc4, Tuba1c, Banp, Sipa1l3, Ank2, Pou2f1, Mcm6, Pop5, Lcn8, Smarcad1, Serinc3, Kynu, Zfp706, Usp25, Parg, Cd44, Rrp15, Tyw5, Rrp7a, Cgn, Gpt, Zfp292,
Dtl, Col17a1, Col4a5, Hal, Erp44, Carmil2, Adgrb2, Sugp2, Polr2a, Nars1, Mrpl39, Ska1, Rfx8, Tmem167, Mmrn2, Rars1, Glul, P2rx7, Camsap3, Ccdc80, Fbxo7, Plxnd1, Ggt1, Ralgapb, Tom1l2,
Lrrc25, Zmym1, Sipa1l2, Nom1, Cdc42, Mthfd1l, Fhod3, Pimreg, Ngef, Adamts1, Atg9a, Phactr2, Sytl3, Clint1, Prkcsh, Gldc, Sfmbt1, Atrx, Fam217b, Lgr5, Qtrt2, Gk, Mettl13, Klrb1a, Hmg20a,
Nol9, Misfa, Ube2l3, Smap2, Tom1, Elf4, Zfp729a, Dab2ip, Ugp2, Havcr2, Map3k6, Bbs1, Hpse, Gtf3c3, Zdhhc23, Tmem147, H2-Q1, Vps52, Syt6, Tars1, Crisp3, Scap, Vegfa, Sap30bp, Vps11,
Aig1, Parva, Haus5, Dnah1, Wdr41, Aopep, Cs, Pde8a, Sema6a, Gpr35, Usf3, Zcchc17, Vta1, Inf2, Nup188, Pip4k2b, Fosl1, Med12, Mtfr2, Arrdc2, Lman2l, Il13ra1, Zfp319, 2900026A02Rik, Gadd45a,
Psme4, Sec62, Gfra4, Vil1, Tbc1d19, Cracdl, 5730455P16Rik, Hcls1, Cct8, Ighmbp2, Csmd3, Tcf7, Pdia4, Mcoln3, Mtx3, Fbxl20, Dynlt3, Map2k7, Kif2c, Eps15l1, Slc6a14, Nlrp12, Ndufa6, Itgb4, Sptbn1,
Elmo1, Slc25a17, Sh3glb1, Lgals8, Tmem138, Ric8a, Parp2, Shc2, Xylt1, Cmbl, Loxhd1, Pnldc1, Lmtk2, Zfp26, Sema3a, Rev3l, Akap13, Oplah, Cep83, Rttn, Clpsl2, Ccp110, Klf13, Bltp1, Psmd10,
Lamc3, Atxn1, Slc16a12, Rnf2, Gabpb1, Fam174c, Smg9, Pdzrn4, Wdr37, Med6, Tceal3, Gcn1, Cbl, Ampd1, Ankrd27, Spop, Tacr2, Gon4l, Krt17, Acad9, Las1l, Abhd13, Uchl3, Ascc1, Smarca4,
Lfng, Soat1, Cops2, Kdm5c, Shq1, Plod1, Snrpe, Bcdin3d, Dnajb2, Lrrc23, Nipsnap1, Nfat5, Pebp4, Slc43a1, Sack1d, Tcea3, Hnrnpm, Rimoc1, Marchf4, Sertm1, Sos1, Aqr, Tlr4, Jagn1, Usp5,
Phf21b, Ubr1, Rasal3, Grpel1, Cd151, Dtx1, Myh10, Necab3, Dgkq, Srpx, Naa60, Dscaml1, Tmem176a, Tedc1, Ankrd33b, Morc1, Kdelr1, Ism2, Ankrd33, Mon2, Ing4, Abitram, Atp8b2, Nectin1, Mpdu1,
Pfkm, Zer1, Dnajb6, Srp14, Cps1, Zmym6, Il3ra, Itpr2, Kpna2, Arhgef2, Tnfaip1, Lipg, Tmem268, Snrpc, 4930562C15Rik, Strn, Gng2, Gadd45g, Ndufa1, Adgrg1, Utp6, Flna, Cnbd1, Nsdhl, Tmx1,
Kctd17, Zfp324, Gdpd4, Slitrk4, Nadk, Mapk15, Adgrb3, Aimp2, Met, Nmnat2, Impa1, Atxn3, Lrch3, Tbc1d31, Jcad, Dlg3, Pcdh15, Cdc14b, Tbc1d22a, Kif22, Gtf2a2, Eif4b, Rplp0, Trnau1ap, Usp15,
Cyb5b, Dnaaf11, Pcnx2, Hpgds, Ubr3, Tecpr1, Dyrk3, Mtrf1l, Arl2bp, Lrrc45, Slc9a3, Ankib1, Ipo9, Olfml2a, Cinp, Cdnf, Asb13, Igbp1, Dstyk, Dek, Ganc, Bmpr1b, Kcnk1, Lnpep, Catsper3,
Btc, Entpd7, Ctdspl2, Coro2a, Obsl1, Ttc39c, Syngr3, Rap1b, Cep19, Wnt2b, Psd4, Ddx51, Tspan10, Tomm22, Abcc12, Mrtfa, Ampd2, Fam13b, Psmb2, Pom121, Htt, Cdk18, Atp11b, Stx6, Zfyve19,
Ncln, Nup133, Gps1, Fsip2, Ebf1, Eeig1, Tmem120b, Rpusd1, Naa30, Tmem143, Abhd15, Mark3, Ankdd1b, Cntn3, Rab4a, Ppard, Polb, Ncapd3, Chadl, Ahcyl1, Pi4kb, Akp3, Jam2, Zfp212, Fbn1,
Phf21a, Cpq, Dnah2, Sap130, Srsf7, Cntnap5a, Nbn, Idua, Trim35, Mbd2, Obscn, Epg5, Acsm5, Hspa12a, Pirb, Rap1gds1, Fancc, Katna1, Rad18, Rnf213, Nol7, Yaf2, Ercc4, Dbr1, Spata18,
Atp1a4, Susd6, Stk32a, Mios, Hdlbp, Ccdc93, Cramp1, Chst1, Fgl1, Ccdc6, St7l, Lmo7, Mocos, Rnpepl1, Prdm14, Unc80, Tbccd1, Pde4d, Arhgef19, Fam50a, Med12l, Txk, Shank2, Prr14, Poldip2,
Heg1, Stard9, Knl1, Dnajc16, Ttc8, Pxmp2, Hpse2, Tdg, Padi4, Zfp202, Meis1, Flt1, Slc4a7, Mgst3, Plxdc1, Atl2, Use1, Pnpla2, Gtf2ird1, Bcl2l13, Erlin2, Cd70, Slf2, Amotl2, Gtf3c2,
H2-T23, Rab9, Proser1, Irak3, Kpna3, Ccdc43, Nup98, Gli1, Ndufb9, Sart1, E2f6, Slc22a15, Pphln1, Khdrbs3, Flii, Clec5a, Epha6, Ngdn, Dst, Tmod3, Apln, Plbd2, Ankrd13d, Nup214, Tpte,
Pkm, Pfn2, Ddx20, Cd80, Snhg12, Sema3b, Glyctk, Nsd3, Rbbp7, Cdhr2, Atg4a, Tnfrsf10b, Rrp12, Mbd5, Lce1m, Cpa3, Lars1, Fez2, Rad54b, Utp20, Otog, Uimc1, Yrdc, Ccdc159, Prcp,
Paqr8, Slc44a2, Maged1, Brd7, Map3k10, Tmem127, Rai14, Npdc1, Large2, Ccdc141, Tut1, 6820408C15Rik, Pkhd1l1, Rasef, Ehd3, Mylip, Trip6, Zmynd8, Dgki, Cep72, Lyst, Nudt9, Sfxn5, Calb1, Morc4,
Exosc10, Cul5, Hc, Zbtb40, Klra17, Grb7, Kif13a, Slco4c1, Anxa3, Rusf1, Mtbp, Dhx58, Rsph6a, Anks1, Trmt2a, Kremen2, Myo9a, Tnfrsf25, Ccdc82, Wdr91, Sp3, Fam221b, Dync2li1, Slco2a1, Src,
Eif2ak2, Myo1h, Gpr161, Zdhhc14, Selenos, Foxp4, Dhx57, Osbpl9, Lrp8, Fry, Imp4, Tpk1, Akr1c18, Gnb4, Lclat1, Farsb, Ntf3, Tomm34, Srrd, Bace1, Cox18, Pbx3, Atp11c, Smpx, Mxra7,
Panx1, Fxn, Ppp2r5a, Epsti1, Thop1, Gm46575, Smg6, Auh, Psmc3ip, Smg1, Osbpl8, Phc2, Agfg1, Nova1, Rarres1, Phf19, C2cd2l, Hadhb, Trim55, Slc17a6, St6galnac2, Zscan25, Ptprj, Swt1, Limch1,
Tubgcp3, Lpin3, Spdef, Gjc1, 4930503L19Rik, Arfgap3, Thumpd3, Igf2bp1, Atp8a2, Bmp1, Dcph1, Aars1, Chd5, Gm6185, Rnf31, Sycp3, Cxxc4, Eif1ad, Svep1, Elf5, Xpo1, Tmem132a, Prom2, Mtor, Gmppb,
Os9, Asah1, Bud23, Arf1, Fcf1, Zfp64, Gm13754, Parp12, Traf5, Gpam, Garnl3, Brk1, Fam222b, Rbmx, Efhc2, Timp2, Npm1, Sh3bp4, Klhdc2, Slc66a1, Slc26a6, Alpl, Wnk1, Ppp1r37, Atg2a,
Usp20, Abi2, Pdgfa, Tmem235, Ulk3, Or52n20, Hnrnpdl, Eif3g, Hipk1, Gtf2f1, Fat4, Tm9sf2, Chd9, Coro2b, Cpne7, Fscn3, Alx4, Exph5, Pex14, Spindoc, Thrb, Cldn15, Dhcr24, Capn2, Srsf3,
Srrt, Sap30l, Prdm10, Mtmr4, Top2a, Rilpl2, Baiap3, Myt1l, Mgat4a, Zdhhc17, Tbc1d22b, Top3b, Mrfap1, Pcbp2, Rbbp9, C2cd2, Uck2, Zfp142, Arhgap18, Ccdc88a, Wee1, Ttc13, Ddx49, Nr1h2, Pde6b,
Itfg2, Gabpa, Smurf2, Agbl3, Nme5, Pinlyp, Chst15, Tlcd3a, Hcst, Tesk2, Krt77, Tex9, Dph1, Plat, Eef1b2, Clba1, Bbc3, Lcp2, Nuf2, Slc17a9, Smc6, Capn7, Naga, Atp6v1f, Frmpd1,
Ccdc40, Cops4, Naprt, Pgm3, Arhgef10, Aktip, Cand1, Zfp428, Zmiz1, Zfp106, Wars1, Lpxn, Tmed4, Rc3h1, Lsamp, Ndfip1, Igdcc4, Pthlh, Art3, Zfp3, Gpr153, Arpc1a, Lonp1, Lsm6, Mrpl27,
Sec63, Fbxo27, Basp1, Mapkbp1, Mak, Eif3e, Rnf10, Itgae, Nabp2, Chsy3, B9d1, Gab3, Tll1, Tamm41, Rras, Phpt1, Deaf1, Arfgef1, Zc3h6, Fam227a, Rbms1, Recql5, Sgcd, Arhgef17, Arhgap9,
Grxcr1, Pdcd4, Ccdc90b, Ccdc38, Coa3, Cfdp1, Ube2o, Tpp2, Med17, Elavl1, Ano1, Gtf3c5, Mms19, Ergic2, Mtfr1, Sdk1, Rps6ka2, Gsta2, Trps1, Pabir2, Bach2, Gtf2f2, Cwf19l2, Sema4d, Kif1c,
Taf1a, Ranbp9, Tma16, Cfap70, Trib3, Svopl, Fah, Fcer1a, Herpud1, Tut4, Adcy8, Scarb2, Ppid, Apaf1, Slc27a3, Bcl2a1b, Senp1, Patj, Heatr6, Ide, Aff1, Sqle, Kntc1, Srprb, Kif23,
Errfi1, B3gnt3, Kel, Ano5, Ssu2, Dapk3, Nfkbil1, Syngap1, Tmem9, Elapor1, Tmprss4, Stt3a, Mroh9, Krt78, Foxn3, Fcgr4, Xxylt1, 9530057J20Rik, Gm2026, Alg1, Chuk, Sarnp, Sh3bgrl2, Arhgap33, Inca1,
Fkbp5, Rapgefl1, Dpp8, Pcgf5, Pskh1, Crlf2, Nploc4, Rps9, Radil, Dnajc10, Ccnd1, Enthd1, Cntn5, Arhgap17, Aebp2, Anxa1, Stkld1, Gse1, Ints6, Psd3, B4galt1, Nif3l1, Drc11, Opn3, Shld2,
Brme1, Atp6v1c1, Clu, Ahr, Snx3, Trappc12, Zfp318, Mtmr10, Osgin1, Osbpl11, Ankrd23, Pla2r1, Fnbp1, Ctsh, Ms4a7, Abcc3, Zmiz2, Jhy, Ptprz1, Tyw1, Cdc16, Sirt5, Fam131c, Pnpt1, Dhx35,
Klhl11, Cxcl9, Rela, Itga9, Cd247, Fanci, Tgfbr1, Tcf12, Mindy3, Cry2, Acad10, Smarca5, H2-Eb1, Zfp329, Afg2a, Sytl5, Sec24a, Gstcd, Mettl26, Rnf17, Nudt7, Pou1f1, Cacna2d2, Golm2, Snw1,
Myom1, Usp34, Tfap2e, Marf1, Ghr, Il6st, Cyp7b1, Fkbp15, Stmn2, Mapk6, Usp22, Ap3m1, Ipo13, Acss1, Ncr1, Dnajc21, Braf, Ubxn4, Pfdn6, Lgals12, Zmym4, Galk2, Aplp2, Hdac3, Snx11,
Gapt, Sars1, Septin9, Sirt3, Muc5b, Dip2c, Kcnc3, Plpp7, Epha3, Bmp6, Resf1, Ncoa7, Psma3, Sbspon, R3hcc1l, Tk2, Lage3, Msx1, Dclk1, Tcerg1, Pgghg, Zfp410, Rspry1, Fstl4, Slc5a2,
Isg20, Dennd11, Rcn1, Slc29a3, Lmtk3, Gorasp1, Asxl2, Cfap210, Lekr1, Wdr35, Cd38, Tmem47, Rassf7, Nudt2, Ciapin1, Cd163, Ccdc137, Kif17, Nenf, Gm32168, Cyp2f2, Enoph1, Tk1, Renbp, Sirt1,
Dgkb, Pcsk6, Zfp36, Yipf5, Hmox1, Wwc1, Ficd, Rassf3, Chka, Nusap1, Tuba3a, Tmem41b, Gck, Ppp1r14b, Klhl14, Dsc3, Ccdc171, Abcb8, Anp32b, Cnksr3, Sez6l, Faf1, Cdca7l, Apobec3, Ptov1,
Gmpr, Ano9, Amd1, Zbtb7b, Kcne4, Gatad1, Ano10, Stag2, Cdh1, Tmc7, Myo7b, Ephb3, Eif4a2, Epha10, Cfap57, Itpripl1, Cdv3, Tacr3, Ablim1, Tmem161b, Tll2, Begain, Galnt2, Slc25a3, Fam20c,
Eef1akmt2, Elac1, Lrig3, Habp2, Prcc, 2310022A10Rik, Csmd1, Nr2c2, Stk24, Sirt2, Peli3, Gtpbp8, Adgrf3, Ift46, Akap1, Kdm6a, Spock2, Cep350, Anxa5, Cadm4, Top1mt, Timeless, Dnajb4, Zranb2, Ctso,
Ppp3cc, Ipcef1, Ccdc181, Adcy7, Klhdc3, Naaa, Map4k1, Clec4d, Cbll1, Snx21, Tenm2, Metap2, Sgk2, Ccng2, Ube2e3, Mecom, Gpr37, Txlnb, P2rx4, Plekhn1, Qrich2, Lrrc8d, Casp6, Kcnj16, Yy1,
Chl1, Castor1, Tex12, Tcaf2, Rad9b, Whamm, Dyrk2, Ca10, Spib, Itgav, Vwf, Nexmif, Lgmn, Gys1, Tmem169, Cluh, Crtc1, Triobp, Polr3h, Kcnip1, Ptgr2, Ptpn2, Ndufb5, Ormdl1, Marchf7,
Phip, Mettl24, Atad2b, Itprid2, Arhgef37, Far1, Klhdc1, Ubn1, Ahsa1, Fibp, Dnaja3, Rps6ka3, Synpo2, Krt80, Ttbk2, Dnaja4, Ddhd2, Kin, Crabp2, Rab2b, Col4a6, Ift43, Fbxw9, Ablim3, Zfp786,
Lrig1, Cul9, Sycp2l, Pgr, Zfp697, Fxr2, Dtnbp1, Fgf18, Vrk2, Bbip1, Gm32687, Ace, Pxk, Csk, Mib1, Apc, Oxr1, Trim69, Themis, Ctdsp2, Atp6v0d1, Hmgcl, Polr3gl, Myo1f, Mfsd1,
Napepld, Trim40, Mtm1, Noc2l, Ndc1, Pea15a, Vps26b, Ttc17, Eipr1, Mcph1, Tmem184b, Epha4, Klhl38, Gpkow, Rab40b, Usp40, Synrg, Plp2, Mgat4d, Polrmt, Clpx, Edaradd, Nol8, Cacna1h, Hmgxb3,
Dnhd1, Lrrk2, Amdhd1, Celsr2, Frmd3, Slc25a10, Tspan3, Sppl2b, Nrtn, Cables2, Syt10, Tmem242, Dgcr2, Cd300c, Ccdc7a, U2af1l4, Mnd1, Dtnb, Faf2, Spint2, Atp6v1a, Mrpl45, Plb1, Larp1b, Ccdc77,
Zfp646, Commd6, Ovgp1, Ankrd17, Lemd2, Nln, Kremen1, Caprin2, Abcb5, Esf1, Osbpl1a, Bet1, Aup1, Gria1, Stt3b, Palld, Cerkl, Cmpk1, Arfgap1, Tle4, Tbr1, Sec14l2, Dmc1, Xylt2, Arhgef3,
Rtl9, Ctu2, Tm7sf3, Prpf38b, Agr3, Chfr, Nsd1, Odc1, Wasl, Arid3a, Smpd2, Atg4c, Ms4a14, Adamts4, Actr6, Rpusd2, Papolg, Gopc, Mpp7, Mtss1, Vgll4, Entrep1, Cdk8, Spata33, Fbxo5,
Adam33, Synpo, Rap2c, Gpaa1, Acer3, Alg13, Etfa, Depdc7, Madd, Aimp1, Vapa, Cabp1, Ptpn23, Fam110b, Cenpo, Ankrd16, Casp8, Nit2, Rnf146, Dok6, Abhd11, Nup160, Dazap2, Samd14, Paqr5,
Mybbp1a, Trappc11, Top2b, Trio, Emc10, Dnmt1, Kdm5a, Pdlim1, Ets1, Ppp6c, Pop4, Ccdc18, Tlr2, Tmem232, Hgsnat, Slco5a1, Cfap100, Trpm7, Ehmt1, Mrpl51, Kif9, Ing5, Cd3e, Exoc3, Nfx1,
Chmp6, Nrde2, Cdc50a, Sfi1, Trim21, Dhps, Nudcd1, Nfasc, Frs2, 2700049A03Rik, Ift25, Ppp1r42, Mks1, Rictor, Angel1, Ndufaf7, Ythdc1, Safb2, F13b, Tcea2, Lif, Zfp454, Ripor2, Hbp1, Mnt,
Araf, Psma7, Wdfy1, Rpn1, Tagap, Flt4, Emc1, Gm38656, Asic1, Tmsb4x, Slc15a1, Pcnt, Rps14, Xrra1, Xaf1, Shprh, Gnb2, Etf1, Specc1, St8sia1, Polr2e, Zfp423, Hdac9, Plekho1, Derl3,
Esr2, Stxbp2, Fgd1, Tpm4, Hprt1, Ret, Zfp69, Setd6, Dot1l, Grep1, Ppp2r2c, Acan, Itih2, Mapk14, Dctn3, Colgalt1, Sema7a, Slc49a3, Taf6, B3gat3, Vps4a, Trmt1l, Pak1ip1, Matn2, Mob1b,
Slc26a9, Riok2, P4ha1, Cdc20b, Atad1, Skor2, Arhgap45, Cybb, Tsen2, Esyt2, Id3, Ankrd31, Slc22a2, Gipr, Hexim2, Slc9b1, Szt2, Gart, Gid8, Becn1, Sun1, Rbm39, Smad2, Prpf39, Bclaf1,
Prkaa2, Dnajc6, Wdr90, Aacs, Selenow, Rcn3, Lamp3, Zc3h13, Spats2, Lrrc42, Nmi, Gltpd2, Brms1, Sptlc1, Iqcg, Aff3, Etl4, Galnt12, Ern2, Gpr137, Asph, Xylb, Eepd1, Bicd1, Ankdd1a,
Aasdh, Mapkapk3, Mab21l3, Dcps, Zfp747l1, Ncor2, Otogl, Map7d2, Wdtc1, Dchs2, Rab14, Mal, Tatdn1, Exog, Rnf44, Spag16, Shmt2, Ifi27, Atf7ip2, Tango6, Tars2, Rhobtb2, Mrps31, Coa6, Heatr5a,
Lef1, Nfe2l2, Ilrun, Cenph, Atad5, Scn4b, Gm11100, Plin5, Nfix, Myo1b, Ercc2, Htr3b, Ap1m1, Gpr107, Kif15, Hdac11, Sycp1, Ankrd24, Triml1, Psmd14, Lhfpl6, Tor1b, Slc5a7, Slc39a8, Arrb2,
Dsp, Psd, Rai1, Fth1, Pilra, Kat5, Pold2, Gga1, Rpgrip1l, Heatr1, Lingo2, Ppp2r5c, Phf3, Hcn4, Tigd4, Atp5pf, Zdhhc5, Aldh3a1, Anp32a, Vma22, Vma12, Oxct1, Sectm1a, Pkn1, Slc35e3,
Tenm4, Ctnnd2, Ebp, Ndst3, Slc44a3, Carmil1, Dis3l2, Ogfod1, Dpy19l1, Rprd1b, Pik3r1, Eef2k, Lrriq1, Arid5a, Usp47, Dnajb11, Sod2, Polr3d, Tent4b, Ulk2, Nuggc, Eif5b, Afap1l1, Nphp1, Eps8l2,
Ythdc2, Akr1b1, Ccm2l, Dgkd, Rab3ip, Gas7, Selenoo, Washc3, Esyt1, Dop1b, Ring1, Pfkl, Wdr7, Cks1b, Dock5, Mink1, Intu, Mcmbp, Dclre1c, Acoxl, Reck, Eif3h, Poglut2, Sec13, Pkd2l1,
Smg7, Ppp3ca, Ptpru, Cndp2, Trim50, Kif1b, Herc2, Map4k3, Azin2, Pigq, Dgkh, Stoml1, Plxna2, Rsl24d1, Hars1, Aldh5a1, Cenpi, Brdt, Sfpq, Arih1, Cct4, Samhd1, Ncan, Iqch, Prpsap2,
Bcl7b, Amn1, Prrt1, Dync2h1, Cdh3, Kat14, Trp53i11, Psma5, Sphkap, Vars1, Skic8, Dcaf12, Cep78
